Starch biosynthesis in Secale cereale

Class: Glycan biosynthesis. Proteins placed by automatic annotation (unreviewed entries).

Member: NDP-glucose--starch glucosyltransferase (EC 2.4.1.242). Genes: GBSSI (B9V8Q0), A0A023IU50, A0A023IU52, A0A023IU53, A0A023IU55, A0A023IU57, A0A023IU58, A0A023IUG9, A0A023IUH0, A0A023IUH3, A0A023IUH4, A0A023IUH5, A0A023IUL0, A0A023IUL1, A0A023IUL2, A0A023IUL3, A0A0A6ZL16
  an NDP-alpha-D-glucose + [(1->4)-alpha-D-glucosyl](n) = [(1->4)-alpha-D-glucosyl](n+1) + a ribonucleoside 5'-diphosphate + H(+) [RHEA:15873]
